# Carotenoid biosynthesis - Nicotiana attenuata (coyote tobacco)
KEGG pathway nau00906
Organism: Nicotiana attenuata (coyote tobacco) (Eukaryotes > Plants > Eudicots > Nightshade family)
Derived from the reference map by orthology, which does not show that the pathway is active here.
Class: Metabolism > Metabolism of terpenoids and polyketides

[Lycopene biosynthesis, geranylgeranyl-PP => lycopene (module M00097, complete in this genome)]
1. Geranylgeranyl diphosphate => Prephytoene diphosphate. 2 Geranylgeranyl diphosphate <=> Diphosphate + Prephytoene diphosphate (R02065, EC 2.5.1.32). Catalysed by 15-cis-phytoene synthase: 109242797, 109207922.
2. Prephytoene diphosphate => 15-cis-Phytoene. Prephytoene diphosphate <=> Diphosphate + 15-cis-Phytoene (R04218, EC 2.5.1.32). Catalysed by 15-cis-phytoene synthase: 109242797, 109207922.
3. 15-cis-Phytoene => 15,9'-dicis-Phytofluene. 15-cis-Phytoene + Plastoquinone <=> 15,9'-dicis-Phytofluene + Plastoquinol (R09653, EC 1.3.5.5). Catalysed by 15-cis-phytoene desaturase: 109223965.
4. 15,9'-dicis-Phytofluene => 9,15,9'-tricis-zeta-Carotene. 15,9'-dicis-Phytofluene + Plastoquinone <=> 9,15,9'-tricis-zeta-Carotene + Plastoquinol (R09654, EC 1.3.5.5). Catalysed by 15-cis-phytoene desaturase: 109223965.
5. 9,15,9'-tricis-zeta-Carotene <=> 9,9'-dicis-zeta-Carotene (R09655, EC 5.2.1.12). Catalysed by zeta-carotene isomerase: 109214175.
6. 9,9'-dicis-zeta-Carotene => 7,9,9'-tricis-Neurosporene. 9,9'-dicis-zeta-Carotene + Quinone <=> 7,9,9'-tricis-Neurosporene + Hydroquinone (R09656, EC 1.3.5.6). Catalysed by zeta-carotene desaturase: 109237858.
7. 7,9,9'-tricis-Neurosporene => 7,9,7',9'-tetracis-Lycopene. 7,9,9'-tricis-Neurosporene + Quinone <=> 7,9,7',9'-tetracis-Lycopene + Hydroquinone (R09658, EC 1.3.5.6). Catalysed by zeta-carotene desaturase: 109237858.
8. 7,9,7',9'-tetracis-Lycopene <=> Lycopene (R07512, EC 5.2.1.13). Catalysed by prolycopene isomerase: 109244581.
9. From the product of step 2: 15-cis-Phytoene => all-trans-Phytofluene. Reaction R09692. No gene is listed for this step.
10. all-trans-Phytofluene => all-trans-zeta-Carotene. all-trans-Phytofluene + Acceptor <=> all-trans-zeta-Carotene + Reduced acceptor (R04787, EC 1.3.5.5). Catalysed by 15-cis-phytoene desaturase: 109223965.
11. all-trans-zeta-Carotene => all-trans-Neurosporene. all-trans-zeta-Carotene + Reduced acceptor + Oxygen <=> all-trans-Neurosporene + 2 H2O + Acceptor (R04798, EC 1.3.5.6). Catalysed by zeta-carotene desaturase: 109237858.
12. all-trans-Neurosporene => Lycopene. all-trans-Neurosporene + Reduced acceptor + Oxygen <=> Lycopene + Acceptor + 2 H2O (R04800, EC 1.3.5.6). Catalysed by zeta-carotene desaturase: 109237858.

[Abscisic acid biosynthesis, plants, 9'-cis-neoxanthin/9-cis-violaxanthin => abscisic acid (module M00372, complete in this genome)]
1. 9'-cis-Neoxanthin => Xanthoxin. 9'-cis-Neoxanthin + Oxygen <=> Xanthoxin + C25-Allenic-apo-aldehyde (R06952, EC 1.13.11.51). Catalysed by 9-cis-epoxycarotenoid dioxygenase: 109208027, 109243862, 109215591, 109206102, 109231795, 109209941.
2. New starting compound: 9-cis-Violaxanthin => Xanthoxin. 9-cis-Violaxanthin + Oxygen <=> Xanthoxin + C25-Epoxy-apo-aldehyde (R06953, EC 1.13.11.51). Catalysed by 9-cis-epoxycarotenoid dioxygenase: 109208027, 109243862, 109215591, 109206102, 109231795, 109209941.
3. Xanthoxin => Abscisic aldehyde. Xanthoxin + NAD+ <=> Abscisic aldehyde + NADH + H+ (R06954, EC 1.1.1.288). Catalysed by xanthoxin dehydrogenase: 109209388, 109207455.
4. Abscisic aldehyde => Abscisate. Abscisic aldehyde + H2O + Oxygen <=> Abscisate + Hydrogen peroxide (R06957, EC 1.2.3.14). Catalysed by abscisic-aldehyde oxidase: 109216196, 109219845, 109211019.

[Lutein biosynthesis, plants, lycopene => lutein (module M01040, complete in this genome)]
1. Lycopene <=> delta-Carotene (R06963, EC 5.5.1.18). Catalysed by lycopene epsilon-cyclase: 109220074.
2. delta-Carotene <=> alpha-Carotene (R06962, EC 5.5.1.19). Catalysed by lycopene beta-cyclase: 109233173.
3. alpha-Carotene => Zeinoxanthin. alpha-Carotene + 2 Reduced ferredoxin + H+ + Oxygen <=> Zeinoxanthin + 2 Oxidized ferredoxin + H2O (R07530, EC 1.14.15.24, 1.14.-.-). Catalysed by beta-carotene 3-hydroxylase: 109212761, 109226400, 109227191; beta-ring hydroxylase: 109237636.
4. Zeinoxanthin => Lutein. Zeinoxanthin + [Reduced NADPH---hemoprotein reductase] + Oxygen <=> Lutein + [Oxidized NADPH---hemoprotein reductase] + H2O (R07531, EC 1.14.14.158). Catalysed by carotenoid epsilon hydroxylase: 109237187.

[Xanthophyll cycle (module M01046, complete in this genome)]
1. Violaxanthin => Antheraxanthin. Violaxanthin + Ascorbate <=> Antheraxanthin + Dehydroascorbate + H2O (R07178, EC 1.23.5.1). Catalysed by violaxanthin de-epoxidase: 109212333.
2. Antheraxanthin => Zeaxanthin. Antheraxanthin + Ascorbate <=> Zeaxanthin + Dehydroascorbate + H2O (R07179, EC 1.23.5.1). Catalysed by violaxanthin de-epoxidase: 109212333.
3. Zeaxanthin => Antheraxanthin. Zeaxanthin + 2 Reduced ferredoxin + 2 H+ + Oxygen <=> Antheraxanthin + 2 Oxidized ferredoxin + H2O (R06946, EC 1.14.15.21). Catalysed by zeaxanthin epoxidase: 109209776.
4. Antheraxanthin => Violaxanthin. Antheraxanthin + 2 Reduced ferredoxin + 2 H+ + Oxygen <=> Violaxanthin + 2 Oxidized ferredoxin + H2O (R06947, EC 1.14.15.21). Catalysed by zeaxanthin epoxidase: 109209776.

[Zeaxanthin biosynthesis, lycopene => beta-carotene => zeaxanthin (module M01045, complete in this genome)]
1. Lycopene <=> gamma-Carotene (R05341, EC 5.5.1.19). Catalysed by lycopene beta-cyclase: 109233173.
2. gamma-Carotene <=> beta-Carotene (R03824, EC 5.5.1.19). Catalysed by lycopene beta-cyclase: 109233173.
3. beta-Carotene => beta-Cryptoxanthin. beta-Carotene + 2 Reduced ferredoxin + H+ + Oxygen <=> beta-Cryptoxanthin + 2 Oxidized ferredoxin + H2O (R07558, EC 1.14.15.24, 1.14.-.-). Catalysed by beta-carotene 3-hydroxylase: 109212761, 109226400, 109227191; beta-ring hydroxylase: 109237636.
4. beta-Cryptoxanthin => Zeaxanthin. beta-Cryptoxanthin + 2 Reduced ferredoxin + H+ + Oxygen <=> Zeaxanthin + 2 Oxidized ferredoxin + H2O (R07559, EC 1.14.15.24, 1.14.-.-). Catalysed by beta-carotene 3-hydroxylase: 109212761, 109226400, 109227191; beta-ring hydroxylase: 109237636.

[Further reactions]
- Canthaxanthin => Phoenicoxanthin. Canthaxanthin + 2 Reduced ferredoxin + H+ + Oxygen <=> Phoenicoxanthin + 2 Oxidized ferredoxin + H2O (R07568, EC 1.14.15.24). Catalysed by beta-carotene 3-hydroxylase: 109212761, 109226400, 109227191.
- Phoenicoxanthin => Astaxanthin. Phoenicoxanthin + 2 Reduced ferredoxin + H+ + Oxygen <=> Astaxanthin + 2 Oxidized ferredoxin + H2O (R07572, EC 1.14.15.24). Catalysed by beta-carotene 3-hydroxylase: 109212761, 109226400, 109227191.
- Prephytoene diphosphate => 15-cis-Phytoene. Prephytoene diphosphate <=> all-trans-Phytoene + Diphosphate (R07270, EC 2.5.1.32). Catalysed by 15-cis-phytoene synthase: 109242797, 109207922.
- 15-cis-Phytoene => all-trans-Phytofluene. all-trans-Phytoene + Acceptor <=> all-trans-Phytofluene + Reduced acceptor (R04786, EC 1.3.5.5). Catalysed by 15-cis-phytoene desaturase: 109223965.
- all-trans-Neurosporene <=> beta-Zeacarotene (R04801, EC 5.5.1.19). Catalysed by lycopene beta-cyclase: 109233173.
- beta-Zeacarotene <=> 7,8-Dihydro-beta-carotene (R07856, EC 5.5.1.19). Catalysed by lycopene beta-cyclase: 109233173.
- Abscisate => 8'-Hydroxyabscisate. Abscisate + [Reduced NADPH---hemoprotein reductase] + Oxygen <=> 8'-Hydroxyabscisate + [Oxidized NADPH---hemoprotein reductase] + H2O (R07202, EC 1.14.14.137). Catalysed by (+)-abscisic acid 8'-hydroxylase: 109224982, 109215578, 109236785, 109223421, 109213242.
- delta-Carotene <=> epsilon-Carotene (R07840, EC 5.5.1.18). Catalysed by lycopene epsilon-cyclase: 109220074.
- alpha-Carotene => alpha-Cryptoxanthin. alpha-Carotene + [Reduced NADPH---hemoprotein reductase] + Oxygen <=> alpha-Cryptoxanthin + [Oxidized NADPH---hemoprotein reductase] + H2O (R07850, EC 1.14.14.158). Catalysed by carotenoid epsilon hydroxylase: 109237187.
- alpha-Cryptoxanthin => Lutein. alpha-Cryptoxanthin + 2 Reduced ferredoxin + H+ + Oxygen <=> Lutein + 2 Oxidized ferredoxin + H2O (R07851, EC 1.14.15.24). Catalysed by beta-carotene 3-hydroxylase: 109212761, 109226400, 109227191.
- beta-Carotene <=> 9-cis-beta-Carotene (R10282, EC 5.2.1.14). Catalysed by beta-carotene isomerase: 109211423.
- 9-cis-beta-Carotene => 9-cis-10'-Apo-beta-carotenal. 9-cis-beta-Carotene + Oxygen <=> 9-cis-10'-Apo-beta-carotenal + beta-Ionone (R10557, EC 1.13.11.68). Catalysed by 9-cis-beta-carotene 9',10'-cleaving dioxygenase: 109218321, 109238974.
- 9-cis-10'-Apo-beta-carotenal => Carlactone. 9-cis-10'-Apo-beta-carotenal + 2 Oxygen <=> Carlactone + (2E,4E,6E)-7-Hydroxy-4-methylhepta-2,4,6-trienal (R10558, EC 1.13.11.69). Catalysed by carlactone synthase / all-trans-10'-apo-beta-carotenal 13,14-cleaving dioxygenase: 109209147.
- Echinenone => 3'-Hydroxyechinenone. Echinenone + 2 Reduced ferredoxin + H+ + Oxygen <=> 3'-Hydroxyechinenone + 2 Oxidized ferredoxin + H2O (R07561, EC 1.14.15.24). Catalysed by beta-carotene 3-hydroxylase: 109212761, 109226400, 109227191.
- 3'-Hydroxyechinenone => Adonixanthin. 3'-Hydroxyechinenone + 2 Reduced ferredoxin + H+ + Oxygen <=> Adonixanthin + 2 Oxidized ferredoxin + H2O (R07569, EC 1.14.15.24). Catalysed by beta-carotene 3-hydroxylase: 109212761, 109226400, 109227191.
- Echinenone => 3-Hydroxyechinenone. Echinenone + 2 Reduced ferredoxin + H+ + Oxygen <=> 3-Hydroxyechinenone + 2 Oxidized ferredoxin + H2O (R07562, EC 1.14.15.24). Catalysed by beta-carotene 3-hydroxylase: 109212761, 109226400, 109227191.
- 3-Hydroxyechinenone => Adonixanthin. 3-Hydroxyechinenone + 2 Reduced ferredoxin + H+ + Oxygen <=> Adonixanthin + 2 Oxidized ferredoxin + H2O (R07570, EC 1.14.15.24). Catalysed by beta-carotene 3-hydroxylase: 109212761, 109226400, 109227191.
- Violaxanthin <=> Capsorubin (R07320, EC 5.3.99.8). Catalysed by capsanthin/capsorubin synthase: 109238219.
- Antheraxanthin <=> Capsanthin (R07321, EC 5.3.99.8). Catalysed by capsanthin/capsorubin synthase: 109238219.

[Compounds on the reference map, across all species]
Geranylgeranyl diphosphate; trans,trans-Farnesyl diphosphate; beta-Carotene; Prephytoene diphosphate; Presqualene diphosphate; all-trans-Phytoene; all-trans-Phytofluene; 15-cis-Phytoene; all-trans-zeta-Carotene; all-trans-Neurosporene; Lycopene; alpha-Carotene; beta-Zeacarotene; gamma-Carotene; Abscisate; Zeaxanthin; Antheraxanthin; Astaxanthin; Canthaxanthin; Capsanthin; Capsorubin; delta-Carotene; Zeinoxanthin; beta-Cryptoxanthin; Echinenone; Lutein; Neoxanthin; Neurosporaxanthin; Torulene; Violaxanthin; Strigol; Phaseic acid; 9'-cis-Neoxanthin; 9-cis-Violaxanthin; Xanthoxin; Xanthoxic acid; Abscisic aldehyde; Abscisic alcohol; 8'-Hydroxyabscisate; 9,9'-dicis-zeta-Carotene; 7,9,7',9'-tetracis-Lycopene; 1'-Hydroxy-gamma-carotene; 1'-Hydroxytorulene; 1'-Hydroxy-gamma-carotene glucoside; 1'-Hydroxy-gamma-carotene glucoside ester; 3,4-Dehydrolycopene; 3,4-Dehydrorhodopin; Anhydrorhodovibrin; Rhodovibrin; Hydroxyspirilloxanthin; Spirilloxanthin; 2-Ketospirilloxanthin; 2,2'-Diketospirilloxanthin; 3,4-Dihydroanhydrorhodovibrin; 3',4'-Dihydrorhodovibrin; 3,4,3',4'-Tetrahydrospirilloxanthin; Chloroxanthin; 3,4-Dihydrospheroidene; Demethylspheroidene; Spheroidene; Hydroxyspheroidene; Spheroidenone; Hydroxyspheroidenone; Chlorobactene; Hydroxychlorobactene; Hydroxychlorobactene glucoside; Hydroxychlorobactene glucoside ester; (2'S)-Deoxymyxol 2'-(2,4-di-O-methyl-alpha-L-fucoside); (3R,2'S)-Myxol 2'-(2,4-di-O-methyl-alpha-L-fucoside); (2'S)-Deoxymyxol 2'-alpha-L-fucoside; (3R,2'S)-Myxol 2'-alpha-L-fucoside; (3S,2'S)-4-Ketomyxol 2'-alpha-L-fucoside; Isorenieratene; 3'-Hydroxyechinenone; 3-Hydroxyechinenone; Phoenicoxanthin; Adonixanthin; Zeaxanthin diglucoside; Abscisic acid glucose ester; Dihydrophaseic acid; alpha-Cryptoxanthin; Thermocryptoxanthin; Thermozeaxanthin; Thermobiszeaxanthin; 4,4'-Diapophytoene; 4,4'-Diaponeurosporene; 4,4'-Diaponeurosporenic acid; Glucosyl-4,4'-diaponeurosporenoate; Staphyloxanthin; Rhodopinal; Rhodopinal glucoside; (2S,2'S)-Oscillol; (2S,2'S)-Oscillol 2,2'-di(alpha-L-fucoside); epsilon-Carotene; R.g.-Keto I; R.g.-Keto III; Thiothece-474; Okenone; Caloxanthin; Nostoxanthin; 7,8-Dihydro-beta-carotene; beta-Isorenieratene; Astaxanthin diester; Strigolactone ABC-rings; 5-Deoxystrigol; 7,9,9'-tricis-Neurosporene; 9,15,9'-tricis-zeta-Carotene; 15,9'-dicis-Phytofluene; 1-Hydroxy-1,2-dihydrolycopene; 4,4'-Diapolycopene; 4,4'-Diapolycopenedial; 4'-Apo-beta,psi-caroten-4'-al; 9-cis-beta-Carotene; 9-cis-10'-Apo-beta-carotenal; Carlactone; 4,4'-Diapolycopene-4,4'-dioate; Dihydroisopentenyldehydrorhodopin; Isopentenyldehydrorhodopin; Dihydrobisanhydrobacterioruberin; 1'-Hydroxy-1',2'-dihydro-beta,psi-caroten-4'-one; Bisanhydrobacterioruberin; Monoanhydrobacterioruberin; Bacterioruberin

[Modules complete in this genome]
- Abscisic acid biosynthesis, plants, 9'-cis-neoxanthin/9-cis-violaxanthin => abscisic acid (M00372)
- Lycopene biosynthesis, geranylgeranyl-PP => lycopene (M00097)
- Lutein biosynthesis, plants, lycopene => lutein (M01040)
- Xanthophyll cycle (M01046)
- Zeaxanthin biosynthesis, lycopene => beta-carotene => zeaxanthin (M01045)

[Related pathways]
- Terpenoid backbone biosynthesis
